# Arginine and proline metabolism - Stratiformator vulcanicus
KEGG pathway svp00330
Organism: Stratiformator vulcanicus (Prokaryotes > Bacteria > Planctomycetota > Stratiformator)
The steps and any description are KEGG's general ones. This genome's genes are matched to them by orthology.
Only part of this genome's gene assignments is listed here.
Class: Metabolism > Amino acid metabolism

Proline biosynthesis, glutamate => proline (module M00015, complete in this genome):
1) L-Glutamate => L-Glutamyl 5-phosphate. ATP + L-Glutamate <=> ADP + L-Glutamyl 5-phosphate (R00239, EC 2.7.2.11). Catalysed by glutamate 5-kinase: proB (Pan189_16890).
2) L-Glutamyl 5-phosphate => L-Glutamate 5-semialdehyde. L-Glutamate 5-semialdehyde + Orthophosphate + NADP+ <=> L-Glutamyl 5-phosphate + NADPH + H+ (R03313, EC 1.2.1.41). Catalysed by glutamate-5-semialdehyde dehydrogenase: proA (Pan189_36140).
3) L-Glutamate 5-semialdehyde <=> (S)-1-Pyrroline-5-carboxylate. L-Glutamate 5-semialdehyde <=> (S)-1-Pyrroline-5-carboxylate + H2O (R03314). Non-enzymatic.
4) (S)-1-Pyrroline-5-carboxylate <=> L-Proline. L-Proline + NADP+ <=> (S)-1-Pyrroline-5-carboxylate + NADPH + H+ (R01251, EC 1.5.1.2). Catalysed by pyrroline-5-carboxylate reductase: proC (Pan189_12900).

Proline degradation, proline => glutamate (module M00970, complete in this genome):
1) L-Proline => (S)-1-Pyrroline-5-carboxylate. L-Proline + Quinone <=> (S)-1-Pyrroline-5-carboxylate + Hydroquinone (R01253, EC 1.5.5.2). Catalysed by RHH-type transcriptional regulator, proline utilization regulon repressor / proline dehydrogenase / delta 1-pyrroline-5-carboxylate dehydrogenase: rocA1 (Pan189_39860).
2) (S)-1-Pyrroline-5-carboxylate <=> L-Glutamate 5-semialdehyde. L-Glutamate 5-semialdehyde <=> (S)-1-Pyrroline-5-carboxylate + H2O (R03314). Non-enzymatic.
3) L-Glutamate 5-semialdehyde => L-Glutamate. L-Glutamate 5-semialdehyde + NADP+ + H2O <=> L-Glutamate + NADPH + H+ (R13148, EC 1.2.1.88). Catalysed by RHH-type transcriptional regulator, proline utilization regulon repressor / proline dehydrogenase / delta 1-pyrroline-5-carboxylate dehydrogenase: rocA1.

Further reactions:
* S-Adenosyl-L-methionine => S-Adenosylmethioninamine. S-Adenosyl-L-methionine + H+ <=> S-Adenosylmethioninamine + CO2 (R00178, EC 4.1.1.50). Catalysed by S-adenosylmethionine decarboxylase: speH (Pan189_18620).
* N4-Acetylaminobutanal => 4-Acetamidobutanoate. N4-Acetylaminobutanal + NAD+ + H2O <=> 4-Acetamidobutanoate + NADH + H+ (R05050, EC 1.2.1.3). Catalysed by aldehyde dehydrogenase (NAD+): betB (Pan189_20410).
* (S)-1-Pyrroline-5-carboxylate <=> L-Proline. L-Proline + NAD+ <=> (S)-1-Pyrroline-5-carboxylate + NADH + H+ (R01248, EC 1.5.1.2). Catalysed by pyrroline-5-carboxylate reductase: proC.
* L-Arginine => L-Ornithine. L-Arginine + 2 H2O <=> L-Ornithine + CO2 + 2 Ammonia (R13308, EC 3.5.3.27). Catalysed by arginine dihydrolase: Pan189_08940.
* Agmatine => N-Carbamoylputrescine. Agmatine + H2O <=> N-Carbamoylputrescine + Ammonia (R01416, EC 3.5.3.12). Catalysed by agmatine deiminase: aguA (Pan189_14490).
* N-Carbamoylputrescine => Putrescine. N-Carbamoylputrescine + H2O <=> Putrescine + CO2 + Ammonia (R01152, EC 3.5.1.53). Catalysed by N-carbamoylputrescine amidase: Pan189_15850.
* 4-Aminobutyraldehyde => 4-Aminobutanoate. 4-Aminobutyraldehyde + NADP+ + H2O <=> 4-Aminobutanoate + NADPH + H+ (R01986, EC 1.2.1.3). Catalysed by aldehyde dehydrogenase (NAD+): betB.
* 4-Aminobutyraldehyde => 4-Aminobutanoate. 4-Aminobutyraldehyde + NAD+ + H2O <=> 4-Aminobutanoate + NADH + H+ (R02549, EC 1.2.1.3). Catalysed by aldehyde dehydrogenase (NAD+): betB.
* Creatinine <=> Creatine. Creatinine + H2O <=> Creatine (R01884, EC 3.5.2.10). Catalysed by creatinine amidohydrolase: crnA (Pan189_35400).
* L-Glutamate 5-semialdehyde => L-Glutamate. L-Glutamate 5-semialdehyde + NAD+ + H2O <=> L-Glutamate + NADH + H+ (R00245, EC 1.2.1.88). Catalysed by RHH-type transcriptional regulator, proline utilization regulon repressor / proline dehydrogenase / delta 1-pyrroline-5-carboxylate dehydrogenase: rocA1.
* (S)-1-Pyrroline-5-carboxylate => L-Glutamate. (S)-1-Pyrroline-5-carboxylate + NAD+ + 2 H2O <=> L-Glutamate + NADH + H+ (R00707, EC 1.2.1.88). Catalysed by RHH-type transcriptional regulator, proline utilization regulon repressor / proline dehydrogenase / delta 1-pyrroline-5-carboxylate dehydrogenase: rocA1.
* L-1-Pyrroline-3-hydroxy-5-carboxylate => Hydroxyproline. Hydroxyproline + NAD+ <=> L-1-Pyrroline-3-hydroxy-5-carboxylate + NADH + H+ (R03291, EC 1.5.1.2). Catalysed by pyrroline-5-carboxylate reductase: proC.
* L-1-Pyrroline-3-hydroxy-5-carboxylate => Hydroxyproline. Hydroxyproline + NADP+ <=> L-1-Pyrroline-3-hydroxy-5-carboxylate + NADPH + H+ (R03293, EC 1.5.1.2). Catalysed by pyrroline-5-carboxylate reductase: proC.
* L-4-Hydroxyglutamate semialdehyde => L-erythro-4-Hydroxyglutamate. L-erythro-4-Hydroxyglutamate + NADH + H+ <=> L-4-Hydroxyglutamate semialdehyde + NAD+ + H2O (R05051, EC 1.2.1.88). Catalysed by RHH-type transcriptional regulator, proline utilization regulon repressor / proline dehydrogenase / delta 1-pyrroline-5-carboxylate dehydrogenase: rocA1.
* L-erythro-4-Hydroxyglutamate => (4R)-4-Hydroxy-2-oxoglutarate. L-erythro-4-Hydroxyglutamate + 2-Oxoglutarate <=> (4R)-4-Hydroxy-2-oxoglutarate + L-Glutamate (R05052, EC 2.6.1.1). Catalysed by aspartate aminotransferase: Pan189_01420, Pan189_16120.
* L-1-Pyrroline-3-hydroxy-5-carboxylate => L-erythro-4-Hydroxyglutamate. L-1-Pyrroline-3-hydroxy-5-carboxylate + NAD+ + 2 H2O <=> L-erythro-4-Hydroxyglutamate + NADH + H+ (R04444, EC 1.2.1.88). Catalysed by RHH-type transcriptional regulator, proline utilization regulon repressor / proline dehydrogenase / delta 1-pyrroline-5-carboxylate dehydrogenase: rocA1.
* L-1-Pyrroline-3-hydroxy-5-carboxylate => L-erythro-4-Hydroxyglutamate. L-1-Pyrroline-3-hydroxy-5-carboxylate + NADP+ + 2 H2O <=> L-erythro-4-Hydroxyglutamate + NADPH + H+ (R04445, EC 1.2.1.88). Catalysed by RHH-type transcriptional regulator, proline utilization regulon repressor / proline dehydrogenase / delta 1-pyrroline-5-carboxylate dehydrogenase: rocA1.

Other genes on the map:
* Pan189_24790: hypothetical protein [K28013; EC 4.3.1.12]

Modules complete in this genome:
* Proline biosynthesis, glutamate => proline (M00015)
* Proline degradation, proline => glutamate (M00970)
